# Lj2g3v1968560 targets

Organism: Lotus japonicus
Source: PlantRegMap
Method: promoter motif matches that lie in conserved elements or pass the FunTFBS conservation filter

Targets with a functional binding site (FunTFBS) (196):
Lj0g3v0086309, Lj4g3v1719700, Lj0g3v0361219, Lj5g3v2045230, Lj1g3v0589800, Lj0g3v0073249, Lj2g3v0227090, Lj4g3v2861680, Lj0g3v0252439, Lj2g3v1389550, Lj2g3v2771200, Lj4g3v2728290, Lj1g3v1500510, Lj2g3v3059750, Lj5g3v1498060, Lj0g3v0107099, Lj1g3v3580650, Lj0g3v0177989, Lj6g3v1932850, Lj2g3v1196740, Lj0g3v0246579, Lj0g3v0165469, Lj1g3v3904260, Lj1g3v2139660, Lj6g3v2116880,
Lj3g3v0938010, Lj0g3v0202599, Lj1g3v3833580, Lj0g3v0251899, Lj3g3v2442070, Lj3g3v1101850, Lj0g3v0108949, Lj1g3v4835130, Lj3g3v3464420, Lj3g3v3006550, Lj0g3v0249439, Lj2g3v1982920, Lj3g3v3558210, Lj4g3v1288490, Lj0g3v0330009, Lj3g3v2888710, Lj0g3v0186289, Lj0g3v0230659, Lj2g3v1988870, Lj4g3v3113530, Lj4g3v1987820, Lj2g3v1106450, Lj4g3v0336800, Lj1g3v2646150, Lj1g3v4863110,
Lj1g3v4885920, Lj4g3v2655220, Lj2g3v1982910, Lj0g3v0271599, Lj1g3v0112960, Lj6g3v0933430, Lj1g3v4916340, Lj1g3v1063580, Lj0g3v0047679, Lj6g3v2193660, Lj0g3v0357719, Lj1g3v0415890, Lj5g3v1473470, Lj0g3v0036969, Lj1g3v2582270, Lj6g3v2019720, Lj3g3v3523880, Lj1g3v1079100, Lj1g3v4691490, Lj4g3v1345800, Lj2g3v2985970, Lj6g3v1887880, Lj1g3v2376900, Lj1g3v4997240, Lj2g3v1731280,
Lj3g3v1124760, Lj3g3v3513740, Lj2g3v0332780, Lj4g3v0450870, Lj4g3v0585750, Lj3g3v3097580, Lj3g3v2928410, Lj4g3v0668060, Lj0g3v0335869, Lj3g3v3513730, Lj0g3v0106739, Lj0g3v0257549, Lj6g3v0366920, Lj0g3v0101539, Lj2g3v1510620, Lj4g3v0506900, Lj2g3v2351560, Lj0g3v0173149, Lj6g3v1467190, Lj0g3v0244799, Lj0g3v0093879, Lj0g3v0303819, Lj5g3v1959090, Lj3g3v2706680, Lj2g3v1509510,
Lj2g3v1415010, Lj3g3v0290520, Lj4g3v1474120, Lj5g3v0218120, Lj6g3v0057920, Lj2g3v1425540, Lj1g3v4997250, Lj4g3v0200100, Lj2g3v2688030, Lj0g3v0068249, Lj2g3v2624080, Lj6g3v1174060, Lj4g3v0450650, Lj0g3v0120989, Lj2g3v3088040, Lj0g3v0131839, Lj1g3v2139650, Lj1g3v1363200, Lj5g3v1999200, Lj0g3v0263429, Lj0g3v0357159, Lj1g3v4862920, Lj4g3v2577120, Lj1g3v1356790, Lj3g3v2888700,
Lj2g3v0227100, Lj6g3v2017540, Lj0g3v0254589, Lj3g3v2442080, Lj4g3v2655230, Lj0g3v0067979, Lj2g3v2624100, Lj4g3v0771110, Lj4g3v3042760, Lj5g3v1498070, Lj6g3v1514860, Lj6g3v1093610, Lj0g3v0147139, Lj0g3v0297249, Lj1g3v2153390, Lj5g3v0109810, Lj2g3v2352600, Lj3g3v2515480, Lj5g3v1301180, Lj4g3v1881700, Lj0g3v0059869, Lj0g3v0166159, Lj4g3v0423020, Lj4g3v1290580, Lj2g3v1966730,
Lj3g3v0323200, Lj0g3v0249429, Lj2g3v0621050, Lj1g3v2938400, Lj6g3v1888020, Lj3g3v2889730, Lj1g3v0047820, Lj4g3v1388640, Lj1g3v0695070, Lj1g3v3330170, Lj2g3v1705410, Lj4g3v0620250, Lj2g3v1745000, Lj1g3v4915280, Lj4g3v0341050, Lj0g3v0173139, Lj0g3v0082929, Lj2g3v0635140, Lj0g3v0277349, Lj2g3v2986050, Lj2g3v1717610, Lj4g3v0036520, Lj4g3v1880850, Lj0g3v0082919, Lj6g3v0144960,
Lj3g3v0950110, Lj2g3v2351550, Lj1g3v1943860, Lj0g3v0108819, Lj3g3v2575940, Lj0g3v0201369, Lj4g3v2540430, Lj4g3v3113520, Lj6g3v1966360, Lj4g3v1426390, Lj0g3v0001689, Lj0g3v0108879, Lj2g3v2661830, Lj2g3v2103080, Lj2g3v2675950, Lj0g3v0008369, Lj2g3v2124160, Lj0g3v0179799, Lj4g3v2785700, Lj3g3v0311080, Lj2g3v1102930

Targets with a motif in a conserved element (372):
Lj0g3v0004639, Lj0g3v0011209, Lj0g3v0025049, Lj0g3v0025059, Lj0g3v0025219, Lj0g3v0031189, Lj0g3v0031299, Lj0g3v0031589, Lj0g3v0031839, Lj0g3v0031849, Lj0g3v0046519, Lj0g3v0050439, Lj0g3v0050449, Lj0g3v0055029, Lj0g3v0055359, Lj0g3v0062309, Lj0g3v0062439, Lj0g3v0070389, Lj0g3v0077759, Lj0g3v0082099, Lj0g3v0094879, Lj0g3v0101289, Lj0g3v0119909, Lj0g3v0121369, Lj0g3v0123449,
Lj0g3v0131269, Lj0g3v0139449, Lj0g3v0150479.2, Lj0g3v0158029, Lj0g3v0159079, Lj0g3v0170179, Lj0g3v0171439, Lj0g3v0185679, Lj0g3v0185689, Lj0g3v0188669, Lj0g3v0215579, Lj0g3v0228749, Lj0g3v0236969, Lj0g3v0237219, Lj0g3v0267849, Lj0g3v0267869, Lj0g3v0271099, Lj0g3v0276869, Lj0g3v0276899, Lj0g3v0276909, Lj0g3v0288319, Lj0g3v0288809, Lj0g3v0290899, Lj0g3v0291219, Lj0g3v0291239,
Lj0g3v0291249, Lj0g3v0291269, Lj0g3v0291919, Lj0g3v0292599, Lj0g3v0292849, Lj0g3v0292959, Lj0g3v0293339, Lj0g3v0293549, Lj0g3v0294359, Lj0g3v0294369, Lj0g3v0295029, Lj0g3v0295569, Lj0g3v0295779, Lj0g3v0296229, Lj0g3v0296239, Lj0g3v0296529, Lj0g3v0296689, Lj0g3v0296699, Lj0g3v0296799, Lj0g3v0297039, Lj0g3v0297629, Lj0g3v0297839, Lj0g3v0298179, Lj0g3v0298189, Lj0g3v0298459,
Lj0g3v0298559, Lj0g3v0299149, Lj0g3v0299469, Lj0g3v0299479, Lj0g3v0299899, Lj0g3v0300859, Lj0g3v0300959, Lj0g3v0300979, Lj0g3v0301909, Lj0g3v0302019, Lj0g3v0302169, Lj0g3v0302299, Lj0g3v0303329, Lj0g3v0303389, Lj0g3v0303529, Lj0g3v0304219, Lj0g3v0304609, Lj0g3v0305099, Lj0g3v0305259, Lj0g3v0306319, Lj0g3v0306379, Lj0g3v0306439, Lj0g3v0306649, Lj0g3v0306759, Lj0g3v0307199,
Lj0g3v0307229, Lj0g3v0307629, Lj0g3v0307829, Lj0g3v0308529, Lj0g3v0308559, Lj0g3v0309899, Lj0g3v0309989, Lj0g3v0310149, Lj0g3v0310269, Lj0g3v0310709, Lj0g3v0312059, Lj0g3v0312759, Lj0g3v0312799, Lj0g3v0312809, Lj0g3v0312879, Lj0g3v0312929, Lj0g3v0313679, Lj0g3v0313859, Lj0g3v0314809, Lj0g3v0314849, Lj0g3v0314889, Lj0g3v0315179, Lj0g3v0315269, Lj0g3v0315639, Lj0g3v0315719,
Lj0g3v0315779, Lj0g3v0315959, Lj0g3v0316199, Lj0g3v0316479, Lj0g3v0316589, Lj0g3v0316659, Lj0g3v0317249, Lj0g3v0317659, Lj0g3v0317749, Lj0g3v0318179, Lj0g3v0318549, Lj0g3v0318629, Lj0g3v0319049, Lj0g3v0319489, Lj0g3v0319509, Lj0g3v0319689, Lj0g3v0322309, Lj0g3v0322439, Lj0g3v0322639, Lj0g3v0323169, Lj0g3v0323179, Lj0g3v0323899, Lj0g3v0324239, Lj0g3v0324309, Lj0g3v0324369,
Lj0g3v0324699, Lj0g3v0325729, Lj0g3v0326109, Lj0g3v0326269, Lj0g3v0328059, Lj0g3v0328379, Lj0g3v0328559, Lj0g3v0328749, Lj0g3v0329419, Lj0g3v0329829, Lj0g3v0329839, Lj0g3v0330199, Lj0g3v0332129, Lj0g3v0334219, Lj0g3v0334719, Lj0g3v0335169, Lj0g3v0335779, Lj0g3v0336209, Lj0g3v0337029, Lj0g3v0337039, Lj0g3v0337529, Lj0g3v0337789, Lj0g3v0337899, Lj0g3v0338019, Lj0g3v0338439,
Lj0g3v0338849, Lj0g3v0338859, Lj0g3v0339029, Lj0g3v0339099, Lj0g3v0339559, Lj0g3v0339609, Lj0g3v0339659, Lj0g3v0340029, Lj0g3v0340119, Lj0g3v0340859, Lj0g3v0341239, Lj0g3v0341499, Lj0g3v0342239, Lj0g3v0342649, Lj0g3v0342839, Lj0g3v0343289, Lj0g3v0343359, Lj0g3v0343659, Lj0g3v0343669, Lj0g3v0343929, Lj0g3v0344189, Lj0g3v0344389, Lj0g3v0344419, Lj0g3v0345609, Lj0g3v0345809,
Lj0g3v0346039, Lj0g3v0346119, Lj0g3v0346299, Lj0g3v0346789, Lj0g3v0347639, Lj0g3v0348409, Lj0g3v0348909, Lj0g3v0349689, Lj0g3v0350039, Lj0g3v0350119, Lj0g3v0350529, Lj0g3v0351049, Lj0g3v0351149, Lj0g3v0351369, Lj0g3v0351449, Lj0g3v0352199, Lj0g3v0352999, Lj0g3v0353129, Lj0g3v0353509, Lj0g3v0353909, Lj0g3v0354739, Lj0g3v0355029, Lj0g3v0355079, Lj0g3v0355379, Lj0g3v0355709,
Lj0g3v0355929, Lj0g3v0356229, Lj0g3v0356329, Lj0g3v0356399, Lj0g3v0357039, Lj0g3v0357139, Lj0g3v0358699, Lj0g3v0359069, Lj0g3v0359549, Lj0g3v0360089, Lj0g3v0361299, Lj0g3v0361309, Lj0g3v0361319, Lj0g3v0361919, Lj0g3v0362109, Lj0g3v0362599, Lj0g3v0362819, Lj0g3v0363049, Lj0g3v0363259, Lj0g3v0363399, Lj0g3v0364339, Lj1g3v0013150, Lj1g3v0013160, Lj1g3v0013200, Lj1g3v0984410,
Lj1g3v1077820, Lj1g3v1385260, Lj1g3v1385270, Lj1g3v1811180, Lj1g3v2184150, Lj1g3v2282760, Lj1g3v2282770, Lj1g3v2925260, Lj1g3v2940650, Lj1g3v3023710, Lj1g3v3023720, Lj1g3v3330240, Lj1g3v3354490, Lj1g3v3477170, Lj1g3v3975060, Lj1g3v4012600, Lj1g3v4012610, Lj1g3v4251230, Lj1g3v4446650, Lj1g3v4469060, Lj1g3v4715180, Lj1g3v4715200, Lj1g3v4931370, Lj1g3v4995150, Lj1g3v5034860,
Lj2g3v0533680, Lj2g3v0533690, Lj2g3v0723230, Lj2g3v1034580, Lj2g3v1240070, Lj2g3v1252550, Lj2g3v1377630, Lj2g3v1536140, Lj2g3v2002760, Lj2g3v2843050, Lj2g3v2971720, Lj2g3v2986060, Lj2g3v2986070, Lj2g3v3337530, Lj2g3v3337540, Lj3g3v0014410, Lj3g3v0310040, Lj3g3v0462310, Lj3g3v1682540, Lj3g3v2443190, Lj3g3v2576340, Lj3g3v2809050, Lj3g3v2908510, Lj3g3v2910770, Lj3g3v2923220,
Lj3g3v3081260, Lj3g3v3242100, Lj3g3v3326050, Lj3g3v3430220, Lj3g3v3513520, Lj4g3v0149270, Lj4g3v0149280, Lj4g3v0149310, Lj4g3v0210420, Lj4g3v0210580, Lj4g3v0210590, Lj4g3v0210870, Lj4g3v0210910, Lj4g3v0210930, Lj4g3v0210990, Lj4g3v0215050, Lj4g3v0215140, Lj4g3v0215150, Lj4g3v0215160, Lj4g3v0215410, Lj4g3v0215420, Lj4g3v0215490, Lj4g3v0215530, Lj4g3v0215550, Lj4g3v0340740,
Lj4g3v0450890, Lj4g3v0710720, Lj4g3v0934560, Lj4g3v1389140, Lj4g3v1586970, Lj4g3v2139600, Lj4g3v2267430, Lj4g3v2284980, Lj4g3v2551480, Lj4g3v2551490, Lj4g3v2775580, Lj4g3v3015060, Lj4g3v3112970, Lj5g3v0107120, Lj5g3v0276960, Lj5g3v0840930, Lj5g3v0878190, Lj5g3v0998690, Lj5g3v1131840, Lj5g3v1131850, Lj5g3v1514670, Lj5g3v1667290, Lj5g3v1669330, Lj5g3v1681420, Lj5g3v1697130,
Lj5g3v1913950, Lj5g3v1938430, Lj5g3v2060700, Lj5g3v2180020, Lj5g3v2180030, Lj5g3v2203980, Lj5g3v2288560, Lj5g3v2292560, Lj6g3v0003450, Lj6g3v0082160, Lj6g3v0753090, Lj6g3v0803340, Lj6g3v0929080, Lj6g3v1008170, Lj6g3v1104890, Lj6g3v1318670, Lj6g3v1513750, Lj6g3v1878780, Lj6g3v1878790, Lj6g3v1878800, Lj6g3v1900260, Lj6g3v1951740
